Citric Acid Cycle in Caloramator australicus RC3
Subsystem of EMBL GEMs Caloramator australicus RC3, a genome-scale metabolic model of Caloramator australicus RC3. It holds 3 reactions and 6 genes.
The model file names no subsystems; reactions are grouped by the subsystem or pathway that their identifiers have in BiGG, VMH, KEGG or MetaCyc, so a group may be only a fragment of its pathway.

1. Citrate lyase (CITL), EC 4.1.3.6
   Citrate => Acetate + Oxaloacetate  (cytosol)
   Genes: WP_008909158.1 and WP_008909159.1 and WP_008909160.1

2. Malate dehydrogenase (MDH), EC 1.1.1.37
   L-Malate + NAD+ <=> H+ + NADH + Oxaloacetate  (cytosol)
   Genes: WP_008910043.1

3. Fumarase (FUM), EC 4.2.1.2
   Fumarate + H2O <=> L-Malate  (cytosol)
   Genes: WP_008909156.1 and WP_083852856.1

Genes: WP_008909158.1, WP_008909159.1, WP_008909160.1, WP_008909156.1, WP_083852856.1, WP_008910043.1